ethanol degradation I

Organism: Zea mays CML69
Source: MaizeGDB_E2P2_CML69 E2P2 pathway table (computationally predicted pathway/genome database)

Identifier: ETOH-ACETYLCOA-ANA-PWY
Synonyms: acetyl-CoA biosynthesis (from alcohol)
Pathway class: Ethanol Degradation
Evidence in the reference record: experimental

Summary (from the reference record of this pathway):
Notes on this pathway in Arabidopsis,: The existence of this pathway remains uncertain. Organisms can use ethanol as a carbon source. Ethanol is oxidized to acetate through acetaldehyde by alcohol dehydrogenase (ADH) and acetaldehyde dehydrogenase (ALDH) [PMID 15215500]. From our literature searches, it is unclear whether acetaldehyde is converted into acetate, acetyl-CoA, both or neither, and we have failed to find reports of enzymes able to catalyze those activities in Arabidopsis, therefore, until additional evidence becomes available, this pathway will remain 'computational'. Note that both ethanol and acetaldehyde have deleterious effects on Arabidopsis growth [PMID 15215500, 15215505].

Reactions in order:
1. ethanol + NAD+ <=> acetaldehyde + NADH + H+ (EC 1.1.1.1; ALCOHOL-DEHYDROG-RXN)
   enzyme: alcohol dehydrogenase, encoded by Zm00020ab007320, Zm00020ab007330, Zm00020ab026790, Zm00020ab026800, Zm00020ab026810, Zm00020ab057050, Zm00020ab170090, Zm00020ab184640, Zm00020ab187780, Zm00020ab213720, Zm00020ab262220
2. acetaldehyde + coenzyme A + NAD+ <=> acetyl-CoA + NADH + H+ (EC 1.2.1.10; ACETALD-DEHYDROG-RXN)
   no enzyme is linked to this step in the database

Genes (11): Zm00020ab007320, Zm00020ab007330, Zm00020ab026790, Zm00020ab026800, Zm00020ab026810, Zm00020ab057050, Zm00020ab170090, Zm00020ab184640, Zm00020ab187780, Zm00020ab213720, Zm00020ab262220
